One subsystem of Gut microbiome atlas model msp_0081, a genome-scale metabolic model of unclassified Prevotella (metagenomic species pangenome msp_0081): 17 reactions.
The model file names no subsystems; reactions are grouped by the subsystem or pathway that their identifiers have in BiGG, VMH, KEGG or MetaCyc, so a group may be only a fragment of its pathway.

reaction | equation | compartment | EC | gene rule | PMID
ATP:D-ribose 5-phosphotransferase | ATP + D-Ribose → ADP + ribose-5-phosphate | cytosol | 2.7.1.15 | - | -
ATP:D-ribose-5-phosphate pyrophosphotransferase | ATP + ribose-5-phosphate → AMP + PRPP | cytosol | 2.7.6.1 | - | -
D-Ribose-5-phosphate ketol-isomerase | ribose-5-phosphate ⇌ D-Ribulose5-phosphate | cytosol | 5.3.1.6 | - | -
D-Ribulose-5-phosphate 3-epimerase | D-Ribulose5-phosphate ⇌ D-Xylulose5-phosphate | cytosol | 5.1.3.1 | - | -
D-Xylulose 5-phosphate D-glyceraldehyde-3-phosphate-lyase | Phosphate + H+ + D-Xylulose5-phosphate → H2O + Glyceraldehyde3-phosphate + Acetylphosphate | cytosol | 4.1.2.9 | - | -
2-Deoxy-D-ribose-5-phosphate acetaldehyde-lyase | deoxyribose-5-phosphate ⇌ Acetaldehyde + Glyceraldehyde3-phosphate | cytosol | 4.1.2.4 | - | -
Sedoheptulose-7-phosphate:D-glyceraldehyde-3-phosphate | Glyceraldehyde3-phosphate + Sedoheptulose7-phosphate → ribose-5-phosphate + D-Xylulose5-phosphate | cytosol | 2.2.1.1 | - | -
D-Ribose 1,5-phosphomutase | Ribose 1-phosphate ⇌ ribose-5-phosphate | cytosol | 5.4.2.2, 5.4.2.7 | - | -
Sedoheptulose-7-phosphate:D-glyceraldehyde-3-phosphate | Glyceraldehyde3-phosphate + Sedoheptulose7-phosphate ⇌ D-fructose-6-phosphate + D-Erythrose4-phosphate | cytosol | 2.2.1.2 | - | -
2-dehydro-3-deoxy-D-gluconate-6-phosphate | 2-Keto-3-deoxy-6-phosphogluconate ⇌ Pyruvate + Glyceraldehyde3-phosphate | cytosol | 4.1.2.14 | - | -
beta-D-Glucose:NAD+ 1-oxoreductase | NAD + beta-D-Glucose ⇌ NADH + H+ + Gluconolactone | cytosol | 1.1.1.47 | - | -
D-Glucono-1,5-lactone lactonohydrolase | H2O + Gluconolactone → H+ + GLCN | cytosol | 3.1.1.17 | - | -
beta-D-Glucose:NADP+ 1-oxoreductase | NADP + beta-D-Glucose ⇌ NADPH + H+ + Gluconolactone | cytosol | 1.1.1.47 | - | -
ATP:2-dehydro-3-deoxy-D-gluconate 6-phosphotransferase | ATP + 2-keto-3-deoxygluconate → ADP + 2-Keto-3-deoxy-6-phosphogluconate | cytosol | 2.7.1.45 | - | -
2-Deoxy-D-ribose 1-phosphate 1,5-phosphomutase | deoxyribose-1-phosphate ⇌ deoxyribose-5-phosphate | cytosol | 5.4.2.7 | - | -
Deoxyribokinase | ADP + deoxyribose-5-phosphate ⇌ ATP + Thyminose | cytosol | 2.7.1.15 | - | -
glycerate kinase | ATP + Glycerate → ADP + 2-Phospho-D-glycerate | cytosol | 2.7.1.31 | - | -

Subsystem: Pentose phosphate pathway